Amino sugar and nucleotide sugar metabolism - Melaminivora suipulveris
KEGG pathway mela00520
Organism: Melaminivora suipulveris (Prokaryotes > Bacteria > Betaproteobacteria > Melaminivora)
Genes are placed on KEGG's reference pathway by orthology. The organism may not use every step.
Class: Metabolism > Glycan biosynthesis and metabolism

UDP-MurNAc biosynthesis, Fru-6P => UDP-MurNAc (module M00995, complete in this genome):
(1) D-Fructose 6-phosphate => D-Glucosamine 6-phosphate. L-Glutamine + D-Fructose 6-phosphate <=> L-Glutamate + D-Glucosamine 6-phosphate (R00768, EC 2.6.1.16). Catalysed by glutamine---fructose-6-phosphate transaminase (isomerizing): glmS (C6568_05115).
(2) D-Glucosamine 6-phosphate <=> alpha-D-Glucosamine 1-phosphate. alpha-D-Glucosamine 1-phosphate <=> D-Glucosamine 6-phosphate (R02060, EC 5.4.2.10). Catalysed by phosphoglucosamine mutase: C6568_16870, C6568_00740.
(3) alpha-D-Glucosamine 1-phosphate => N-Acetyl-alpha-D-glucosamine 1-phosphate. Acetyl-CoA + alpha-D-Glucosamine 1-phosphate <=> CoA + N-Acetyl-alpha-D-glucosamine 1-phosphate (R05332, EC 2.3.1.157). Catalysed by bifunctional UDP-N-acetylglucosamine pyrophosphorylase / glucosamine-1-phosphate N-acetyltransferase: glmU (C6568_05140).
(4) N-Acetyl-alpha-D-glucosamine 1-phosphate => UDP-N-acetyl-alpha-D-glucosamine. UTP + N-Acetyl-alpha-D-glucosamine 1-phosphate <=> Diphosphate + UDP-N-acetyl-alpha-D-glucosamine (R00416, EC 2.7.7.23). Catalysed by bifunctional UDP-N-acetylglucosamine pyrophosphorylase / glucosamine-1-phosphate N-acetyltransferase: glmU.
(5) UDP-N-acetyl-alpha-D-glucosamine => UDP-N-acetyl-3-(1-carboxyvinyl)-D-glucosamine. Phosphoenolpyruvate + UDP-N-acetyl-alpha-D-glucosamine <=> UDP-N-acetyl-3-(1-carboxyvinyl)-D-glucosamine + Orthophosphate (R00660, EC 2.5.1.7). Catalysed by UDP-N-acetylglucosamine 1-carboxyvinyltransferase: C6568_07325.
(6) UDP-N-acetyl-3-(1-carboxyvinyl)-D-glucosamine => UDP-N-acetylmuramate. UDP-N-acetylmuramate + NAD+ <=> UDP-N-acetyl-3-(1-carboxyvinyl)-D-glucosamine + NADH + H+ (R03191, EC 1.3.1.98). Catalysed by UDP-N-acetylmuramate dehydrogenase: C6568_00005. Alternatively: UDP-N-acetylmuramate + NADP+ <=> UDP-N-acetyl-3-(1-carboxyvinyl)-D-glucosamine + NADPH + H+ (R03192, EC 1.3.1.98). Catalysed by UDP-N-acetylmuramate dehydrogenase: C6568_00005.

UDP-MurNAc biosynthesis, anhMurNAc => UDP-MurNAc (module M00996, complete in this genome):
(1) 1,6-Anhydro-N-acetyl-beta-muramate => N-Acetylmuramic acid 6-phosphate. ATP + 1,6-Anhydro-N-acetyl-beta-muramate + H2O <=> ADP + N-Acetylmuramic acid 6-phosphate (R12755, EC 2.7.1.170). Catalysed by anhydro-N-acetylmuramic acid kinase: C6568_05165.
(2) N-Acetylmuramic acid 6-phosphate => N-Acetylmuramate. N-Acetylmuramic acid 6-phosphate + H2O <=> N-Acetylmuramate + Orthophosphate (R11785, EC 3.1.3.105). Catalysed by N-acetyl-D-muramate 6-phosphate phosphatase: C6568_01130.
(3) N-Acetylmuramate => N-Acetylmuramic acid alpha-1-phosphate. N-Acetylmuramate + ATP <=> N-Acetylmuramic acid alpha-1-phosphate + ADP (R11024, EC 2.7.1.221). Catalysed by N-acetylmuramate 1-kinase: C6568_09220.
(4) N-Acetylmuramic acid alpha-1-phosphate => UDP-N-acetylmuramate. N-Acetylmuramic acid alpha-1-phosphate + UTP <=> UDP-N-acetylmuramate + Diphosphate (R11025, EC 2.7.7.99). Catalysed by N-acetyl-alpha-D-muramate 1-phosphate uridylyltransferase: C6568_09835.

GDP-Man biosynthesis, Fru-6P => GDP-Man (module M01000, complete in this genome):
(1) D-Fructose 6-phosphate <=> D-Mannose 6-phosphate. D-Mannose 6-phosphate <=> D-Fructose 6-phosphate (R00772, EC 5.3.1.8). Catalysed by mannose-1-phosphate guanylyltransferase / mannose-6-phosphate isomerase: C6568_04820.
(2) D-Mannose 6-phosphate <=> D-Mannose 1-phosphate (R01818, EC 5.4.2.8). Catalysed by phosphomannomutase: C6568_01075.
(3) D-Mannose 1-phosphate <=> GDP-mannose. GTP + D-Mannose 1-phosphate <=> Diphosphate + GDP-mannose (R00885, EC 2.7.7.13). Catalysed by mannose-1-phosphate guanylyltransferase / mannose-6-phosphate isomerase: C6568_04820.

UDP-Glc biosynthesis, Glc => UDP-Glc (module M00549, partly present):
(1) alpha-D-Glucose => alpha-D-Glucose 6-phosphate. ATP + alpha-D-Glucose <=> ADP + alpha-D-Glucose 6-phosphate (R01786, EC 2.7.1.2). Catalysed by glucokinase: C6568_06135.
(2) alpha-D-Glucose 6-phosphate <=> D-Glucose 1-phosphate. Reaction R00959. No gene is listed for this step.
(3) D-Glucose 1-phosphate <=> UDP-glucose. UTP + D-Glucose 1-phosphate <=> Diphosphate + UDP-glucose (R00289, EC 2.7.7.9). Catalysed by UTP--glucose-1-phosphate uridylyltransferase: galU (C6568_14540).

Further reactions:
- UDP-glucose => UDP-glucuronate. UDP-glucose + H2O + 2 NAD+ <=> UDP-glucuronate + 2 NADH + 2 H+ (R00286, EC 1.1.1.22). Catalysed by UDPglucose 6-dehydrogenase: C6568_03045.
- UDP-glucose <=> UDP-alpha-D-galactose (R00291, EC 5.1.3.2). Catalysed by UDP-glucose 4-epimerase: C6568_12820.
- Chitin => N-Acetyl-D-glucosamine. Chitin + H2O <=> N-Acetyl-D-glucosamine + Chitin (R01206, EC 3.2.1.14). Catalysed by chitinase: C6568_09860.
- N-Acetyl-D-glucosamine => N-Acetyl-alpha-D-glucosamine 1-phosphate. N-Acetyl-D-glucosamine + ATP <=> N-Acetyl-alpha-D-glucosamine 1-phosphate + ADP (R08968, EC 2.7.1.162, 2.7.1.-). Catalysed by N-acetylmuramate 1-kinase: C6568_09220.
- Chitin => Chitobiose. Chitin + H2O <=> Chitobiose + Chitin (R02334, EC 3.2.1.14). Catalysed by chitinase: C6568_09860.
- Chitobiose => N-Acetyl-D-glucosamine. Chitobiose + H2O <=> 2 N-Acetyl-D-glucosamine (R00022, EC 3.2.1.52). Catalysed by beta-N-acetylhexosaminidase: C6568_03090.
- alpha-D-Glucose 6-phosphate <=> beta-D-Fructose 6-phosphate (R02740, EC 5.3.1.9). Catalysed by glucose-6-phosphate isomerase: C6568_04845.
- alpha-D-Glucose 6-phosphate <=> D-Fructose 6-phosphate (R13199, EC 5.3.1.9). Catalysed by glucose-6-phosphate isomerase: C6568_04845.
- D-Glucose 1-phosphate <=> ADP-glucose. ATP + D-Glucose 1-phosphate <=> Diphosphate + ADP-glucose (R00948, EC 2.7.7.27). Catalysed by glucose-1-phosphate adenylyltransferase: C6568_00820.
- D-Mannose => D-Mannose 6-phosphate. Protein N(pi)-phospho-L-histidine + D-Mannose <=> Protein histidine + D-Mannose 6-phosphate (R02630, EC 2.7.1.191). Catalysed by mannose PTS system EIIA component: C6568_07545.

Other genes on the map:
- C6568_07260: ferredoxin [K00523; EC 1.17.1.1]
- C6568_14420: CDP-6-deoxy-delta-3,4-glucoseen reductase [K00523; EC 1.17.1.1]

Modules complete in this genome:
- UDP-GlcNAc biosynthesis, prokaryotes, Fru-6P => UDP-GlcNAc (M00909)
- UDP-MurNAc biosynthesis, Fru-6P => UDP-MurNAc (M00995)
- UDP-MurNAc biosynthesis, anhMurNAc => UDP-MurNAc (M00996)
- GDP-Man biosynthesis, Fru-6P => GDP-Man (M01000)
